MapMan bin: Cellular respiration > glycolysis > methylglyoxal degradation
Species: Magnolia biondii
Database: MapMan bin assignment (PLAZA 5.0)
Identifier: 2.1.2
Parent bin: Cellular respiration > glycolysis
Child terms with annotated genes: Cellular respiration > glycolysis > methylglyoxal degradation > lactoyl-glutathione lyase (GLX1) (9); Cellular respiration > glycolysis > methylglyoxal degradation > hydroxy-acyl-glutathione hydrolase (GLX2) (2); Cellular respiration > glycolysis > methylglyoxal degradation > glutathione-independent glyoxalase (GLY-III) (2); Cellular respiration > glycolysis > methylglyoxal degradation > D-lactate dehydrogenase (1)

Cellular respiration > glycolysis > methylglyoxal degradation > lactoyl-glutathione lyase (GLX1) (9):
- MBI18_g02639_MAGBIO
- MBI15_g28816_MAGBIO
- MBI04_g02610_MAGBIO
- MBI09_g46183_MAGBIO
- MBI12_g32344_MAGBIO
- MBI16_g34288_MAGBIO
- MBI19_g25025_MAGBIO
- MBI01_g06184_MAGBIO
- MBI09_g40167_MAGBIO

Cellular respiration > glycolysis > methylglyoxal degradation > hydroxy-acyl-glutathione hydrolase (GLX2) (2):
- MBI03_g02710_MAGBIO
- MBI11_g16044_MAGBIO

Cellular respiration > glycolysis > methylglyoxal degradation > glutathione-independent glyoxalase (GLY-III) (2):
- MBI03_g37598_MAGBIO
- MBI03_g47434_MAGBIO

Cellular respiration > glycolysis > methylglyoxal degradation > D-lactate dehydrogenase (1):
MBI11_g39498_MAGBIO
